Cell wall organisation > cutin and suberin > cutin polyester biosynthesis > cutin synthase (CD)
Digitaria exilis, MapMan bin assignment (PLAZA 5.0)

Identifier: 21.9.5.2
Parent bin: Cell wall organisation > cutin and suberin > cutin polyester biosynthesis

Genes assigned to this bin (9):
- Dexi1A01G0020530
- Dexi1A01G0031350
- Dexi1B01G0019210
- Dexi1B01G0030300
- Dexi6B01G0020680
- Dexi7A01G0011990
- Dexi7B01G0012670
- Dexi9A01G0021500
- Dexi9B01G0020960
